Flavobacteria_sp._BBFL7_SEED_model (yw595/SEED): Methane metabolism
Organism: Flavobacteria bacterium BBFL7
3 reactions and 3 genes.
The model file names no subsystems; reactions are grouped by the subsystem or pathway that their identifiers have in BiGG, VMH, KEGG or MetaCyc, so a group may be only a fragment of its pathway.

1. D-Fructose-1,6-bisphosphate D-glyceraldehyde-3-phosphate-lyase (rxn00786), EC 4.1.2.13
   D-fructose-1,6-bisphosphate ⇌ Glycerone-phosphate + Glyceraldehyde3-phosphate  (cytosol)
   Genes: peg.1917

2. ATP:D-fructose-6-phosphate 1-phosphotransferase (rxn00545), EC 2.7.1.11
   ATP + D-fructose-6-phosphate ⇌ ADP + D-fructose-1,6-bisphosphate  (cytosol)
   Genes: peg.387

3. D-Fructose-1,6-bisphosphate 1-phosphohydrolase (rxn00549), EC 3.1.3.11
   H2O + D-fructose-1,6-bisphosphate → Phosphate + H+ + D-fructose-6-phosphate  (cytosol)
   Genes: peg.2647

Genes: peg.1917, peg.387, peg.2647